Protoheme biosynthesis in Arenimonas oryziterrae DSM 21050 = YC6267

Class: Porphyrin-containing compound metabolism. Proteins placed by automatic annotation (unreviewed entries).

Sub-pathway: protoheme from protoporphyrin-IX
Step 1 of 1: protoporphyrin ferrochelatase (EC 4.98.1.1); coproporphyrin ferrochelatase (EC 4.99.1.9). Genes: hemH (N789_07765, A0A091AYT1)
  heme b + 2 H(+) = protoporphyrin IX + Fe(2+) [RHEA:22584]
  Fe-coproporphyrin III + 2 H(+) = coproporphyrin III + Fe(2+) [RHEA:49572]

Not placed at a step:
Other members. Genes: N789_07210 (A0A091AV81)
